Lipopolysaccharide Biosynthesis / Recycling in Zimmermannella alba NBRC 15616
Subsystem of EMBL GEMs Zimmermannella alba NBRC 15616, a genome-scale metabolic model of Zimmermannella alba NBRC 15616. It holds 14 reactions and 1 gene.
The model file names no subsystems; reactions are grouped by the subsystem or pathway that their identifiers have in BiGG, VMH, KEGG or MetaCyc, so a group may be only a fragment of its pathway.

reaction | equation | compartment | EC | gene rule | PMID
KDOPS: 3-deoxy -D-manno-octulosonic -acid 8-phosphate synthase | D-Arabinose 5-phosphate + H2O + Phosphoenolpyruvate => 3-Deoxy-D-manno-octulosonate 8-phosphate + Phosphate | cytosol | 2.5.1.55 | - | -
KDOPP: 3-deoxy-manno-octulosonate-8-phosphatase | H2O + 3-Deoxy-D-manno-octulosonate 8-phosphate => 3-Deoxy-D-manno-2-octulosonate + Phosphate | cytosol | 3.1.3.45 | - | -
UAGAAT: UDP-N-acetylglucosamine acyltransferase | (R)-3-Hydroxytetradecanoyl-[acyl-carrier protein] + UDP-N-acetyl-D-glucosamine <=> Acyl carrier protein + UDP-3-O-(3-hydroxytetradecanoyl)-N-acetylglucosamine | cytosol | 2.3.1.129 | - | -
UHGADA: UDP-3-O-acetylglucosamine deacetylase | H2O + UDP-3-O-(3-hydroxytetradecanoyl)-N-acetylglucosamine => Acetate + UDP-3-O-(3-hydroxytetradecanoyl)-D-glucosamine | cytosol | 3.5.1.108 | - | -
U23GAAT: UDP-3-O-(3-hydroxymyristoyl)glucosamine acyltransferase | (R)-3-Hydroxytetradecanoyl-[acyl-carrier protein] + UDP-3-O-(3-hydroxytetradecanoyl)-D-glucosamine => Acyl carrier protein + H+ + UDP-2,3-bis(3-hydroxytetradecanoyl)glucosamine | cytosol | 2.3.1.191 | - | -
LPADSS: Lipid A disaccaride synthase | 2,3-Bis(3-hydroxytetradecanoyl)-beta-D-glucosaminyl 1-phosphate + UDP-2,3-bis(3-hydroxytetradecanoyl)glucosamine => H+ + Lipid A Disaccharide + UDP | cytosol | 2.4.1.182 | - | -
TDSK: Tetraacyldisaccharide 4'kinase | ATP + Lipid A Disaccharide => ADP + H+ + 2,3,2'3'-Tetrakis(beta-hydroxymyristoyl)-D-glucosaminyl-1,6-beta-D-glucosamine 1,4'-bisphosphate | cytosol | 2.7.1.130 | - | -
MOAT: 3-deoxy-D-manno-octulosonic acid transferase | CMP-3-deoxy-D-manno-octulosonate + 2,3,2'3'-Tetrakis(beta-hydroxymyristoyl)-D-glucosaminyl-1,6-beta-D-glucosamine 1,4'-bisphosphate => CMP + H+ + KDO-lipid IV(A) | cytosol | 2.4.99.12 | - | -
MOAT2: 3-deoxy-D-manno-octulosonic acid transferase | CMP-3-deoxy-D-manno-octulosonate + KDO-lipid IV(A) => CMP + H+ + KDO(2)-lipid IV(A) | cytosol | 2.4.99.13 | - | -
EDTXS3: Endotoxin Synthesis (palmitoleoyl ACP) | Cis-hexadec-9-enoyl-[acyl-carrier protein] (n-C16:1) + KDO(2)-lipid IV(A) => Acyl carrier protein + KDO(2)-lipid IV(A) with palmitoleoyl | cytosol | - | - | -
EDTXS4: Endotoxin Synthesis (myristoyl transferase) | KDO(2)-lipid IV(A) with palmitoleoyl + Myristoyl-ACP (n-C14:0ACP) => Acyl carrier protein + Cold adapted KDO(2)-lipid (A) | cytosol | - | - | -
LIPACabcpp: Lipid (cold) A transport via ABC system (periplasm) | ATP [cytosol] + H2O [cytosol] + Cold adapted KDO(2)-lipid (A) [cytosol] => ADP [cytosol] + H+ [cytosol] + Phosphate [cytosol] + Cold adapted KDO(2)-lipid (A) [periplasm] | several | - | WP_066079484.1 | -
CLIPAtex: Cold lipid A transport via vector (periplasm to extracellular) | Cold adapted KDO(2)-lipid (A) [periplasm] => Cold adapted KDO(2)-lipid (A) [extracellular space] | several | - | - | -
USHD: UDP-sugar hydrolase | H2O + UDP-2,3-bis(3-hydroxytetradecanoyl)glucosamine => 2 H+ + 2,3-Bis(3-hydroxytetradecanoyl)-beta-D-glucosaminyl 1-phosphate + UMP | cytosol | 3.6.1.54 | - | -